Organism: Amycolatopsis tolypomycina. Proteins placed by automatic annotation (unreviewed entries).

Sub-pathway: L-threonine from L-aspartate
Step 1 of 5: aspartate kinase (EC 2.7.2.4). Genes: SAMN04489727_9425 (A0A1H5DKA4)
  L-aspartate + ATP = 4-phospho-L-aspartate + ADP [RHEA:23776]
Step 2 of 5: aspartate-semialdehyde dehydrogenase (EC 1.2.1.11). Genes: asd (SAMN04489727_9424, A0A1H5DK73)
  L-aspartate 4-semialdehyde + phosphate + NADP(+) = 4-phospho-L-aspartate + NADPH + H(+) [RHEA:24284]
Step 3 of 5: homoserine dehydrogenase (EC 1.1.1.3). Genes: SAMN04489727_8246 (A0A1H5BFD0)
  L-homoserine + NAD(+) = L-aspartate 4-semialdehyde + NADH + H(+) [RHEA:15757]
  L-homoserine + NADP(+) = L-aspartate 4-semialdehyde + NADPH + H(+) [RHEA:15761]
Step 4 of 5: homoserine kinase (EC 2.7.1.39). Genes: thrB (SAMN04489727_8244, A0A1H5BGA3)
  L-homoserine + ATP = O-phospho-L-homoserine + ADP + H(+) [RHEA:13985]
Step 5 of 5: threonine synthase (EC 4.2.3.1). Genes: SAMN04489727_8245 (A0A1H5BGC3)
  O-phospho-L-homoserine + H2O = L-threonine + phosphate [RHEA:10840]

Pathway: L-threonine biosynthesis (amino-acid biosynthesis) in Amycolatopsis tolypomycina.
